Chorismate biosynthesis in Nitrosotalea sinensis

Class: Metabolic intermediate biosynthesis. Proteins placed by automatic annotation (unreviewed entries).

Sub-pathway: chorismate from D-erythrose 4-phosphate and phosphoenolpyruvate
Step 3 of 7: 3-dehydroquinate dehydratase (EC 4.2.1.10). Genes: aroD (NSIN_80011, A0A2H1EJF7)
  3-dehydroquinate = 3-dehydroshikimate + H2O [RHEA:21096]
Step 4 of 7: shikimate dehydrogenase (NADP(+)) (EC 1.1.1.25). Genes: aroE (NSIN_80013, A0A2H1EJG4)
  shikimate + NADP(+) = 3-dehydroshikimate + NADPH + H(+) [RHEA:17737]
Step 5 of 7: shikimate kinase (EC 2.7.1.71). Genes: aroK (NSIN_80014, A0A2H1EJ95)
  shikimate + ATP = 3-phosphoshikimate + ADP + H(+) [RHEA:13121]
Step 6 of 7: 3-phosphoshikimate 1-carboxyvinyltransferase (EC 2.5.1.19). Genes: aroA (NSIN_80015, A0A2H1EIT8)
  3-phosphoshikimate + phosphoenolpyruvate = 5-O-(1-carboxyvinyl)-3-phosphoshikimate + phosphate [RHEA:21256]
Step 7 of 7: chorismate synthase (EC 4.2.3.5). Genes: aroC (NSIN_80016, A0A2H1EJ63)
  5-O-(1-carboxyvinyl)-3-phosphoshikimate = chorismate + phosphate [RHEA:21020]
